# Fructose and mannose metabolism - Solitalea canadensis
KEGG pathway scn00051
Organism: Solitalea canadensis (Prokaryotes > Bacteria > Bacteroidota > Solitalea)
Projected from a reference pathway through KEGG orthologs, so not all of it need apply to this organism.
Class: Metabolism > Carbohydrate metabolism

GDP-Man biosynthesis, Fru-6P => GDP-Man (module M01000, complete in this genome):
1. D-Fructose 6-phosphate <=> D-Mannose 6-phosphate. D-Mannose 6-phosphate <=> D-Fructose 6-phosphate (R00772, EC 5.3.1.8). Catalysed by mannose-6-phosphate isomerase: Solca_2786; glucose/mannose-6-phosphate isomerase: Solca_4301.
2. D-Mannose 6-phosphate <=> D-Mannose 1-phosphate (R01818, EC 5.4.2.8). Catalysed by phosphomannomutase: Solca_2329.
3. D-Mannose 1-phosphate => GDP-mannose. GTP + D-Mannose 1-phosphate <=> Diphosphate + GDP-mannose (R00885, EC 2.7.7.13). Catalysed by mannose-1-phosphate guanylyltransferase: Solca_1911.

GDP-L-Fuc biosynthesis, GDP-Man => GDP-L-Fuc (module M01016, complete in this genome):
1. GDP-mannose => GDP-4-dehydro-6-deoxy-D-mannose. GDP-mannose <=> GDP-4-dehydro-6-deoxy-D-mannose + H2O (R00888, EC 4.2.1.47). Catalysed by GDPmannose 4,6-dehydratase: Solca_4302.
2. GDP-4-dehydro-6-deoxy-D-mannose => GDP-L-fucose. GDP-L-fucose + NADP+ <=> GDP-4-dehydro-6-deoxy-D-mannose + NADPH + H+ (R05692, EC 1.1.1.271). Catalysed by GDP-L-fucose synthase: Solca_4166.

Further reactions:
D-Fructose 6-phosphate => D-Fructose 1,6-bisphosphate. ATP + D-Fructose 6-phosphate <=> ADP + D-Fructose 1,6-bisphosphate (R00756, EC 2.7.1.11). Catalysed by 6-phosphofructokinase 1: Solca_0477, Solca_4106; 6-phosphofructokinase 2: Solca_1462.
D-Fructose 1,6-bisphosphate => D-Fructose 6-phosphate. D-Fructose 1,6-bisphosphate + H2O <=> D-Fructose 6-phosphate + Orthophosphate (R00762, EC 3.1.3.11). Catalysed by fructose-1,6-bisphosphatase I: Solca_1338.
D-Fructose 1,6-bisphosphate <=> D-Glyceraldehyde 3-phosphate. D-Fructose 1,6-bisphosphate <=> Glycerone phosphate + D-Glyceraldehyde 3-phosphate (R01068, EC 4.1.2.13). Catalysed by fructose-bisphosphate aldolase, class II: Solca_2325; fructose-bisphosphate aldolase, class I: Solca_2311.
D-Glyceraldehyde 3-phosphate <=> Glycerone phosphate (R01015, EC 5.3.1.1). Catalysed by triosephosphate isomerase (TIM): Solca_0787.
D-Fructose 1-phosphate <=> Glycerone phosphate + D-Glyceraldehyde (R02568, EC 4.1.2.13). Catalysed by fructose-bisphosphate aldolase, class II: Solca_2325; fructose-bisphosphate aldolase, class I: Solca_2311.
1,4-beta-D-Mannan => D-Mannose. 1,4-beta-D-Mannan + (n-1) H2O <=> n D-Mannose (R01332, EC 3.2.1.78). Catalysed by mannan endo-1,4-beta-mannosidase: Solca_2504, Solca_2512; mannan endo-1,4-beta-mannosidase: Solca_2505.
alpha-D-Glucose <=> D-Fructose (R00878, EC 5.3.1.5). Catalysed by xylose isomerase: Solca_1609.
D-Allose 6-phosphate <=> D-Allulose 6-phosphate (R09030, EC 5.3.1.6). Catalysed by ribose 5-phosphate isomerase B: Solca_3247.
L-Fucono-1,5-lactone => L-Fuconate. L-Fucono-1,5-lactone + H2O <=> L-Fuconate (R10689, EC 3.1.1.120). Catalysed by L-fucono-1,5-lactonase: Solca_1647.
beta-L-Fucopyranose => L-Fucono-1,5-lactone. beta-L-Fucopyranose + NADP+ <=> L-Fucono-1,5-lactone + NADPH + H+ (R13105, EC 1.1.1.435). Catalysed by L-fucose dehydrogenase: Solca_1649.

Other genes on the map:
Solca_1641: hypothetical protein [K29028; EC 5.1.3.29]

Modules complete in this genome:
GDP-L-Fuc biosynthesis, GDP-Man => GDP-L-Fuc (M01016)
GDP-Man biosynthesis, Fru-6P => GDP-Man (M01000)
